AMP biosynthesis via salvage pathway in Geodermatophilus normandii

Class: Purine metabolism. Proteins placed by automatic annotation (unreviewed entries).

Sub-pathway: AMP from ADP
Step 1 of 1: adenylate kinase (EC 2.7.4.3). Genes: adk (JD79_01949, A0A317QJA9)
  AMP + ATP = 2 ADP [RHEA:12973]

Sub-pathway: AMP from adenine
Step 1 of 1: adenine phosphoribosyltransferase (EC 2.4.2.7). Genes: apt (JD79_03781, A0A317QP09)
  AMP + diphosphate = 5-phospho-alpha-D-ribose 1-diphosphate + adenine [RHEA:16609]
